A KEGG organism pathway
Organism: Marinobacter sp. JH2 (Prokaryotes > Bacteria > other Gammaproteobacteria > Marinobacter)
Derived from the reference map by orthology, which does not show that the pathway is active here.

## Reactions
- Phosphonoacetaldehyde => Acetaldehyde. Phosphonoacetaldehyde + H2O <=> Acetaldehyde + Orthophosphate (R00747, EC 3.11.1.1). Catalysed by phosphonoacetaldehyde hydrolase: phnX (MARI_09750).
- 2-Aminoethylphosphonate => Phosphonoacetaldehyde. 2-Aminoethylphosphonate + Pyruvate <=> Phosphonoacetaldehyde + L-Alanine (R04152, EC 2.6.1.37). Catalysed by 2-aminoethylphosphonate-pyruvate transaminase: phnW (MARI_09740).
- N-Monomethyl-2-aminoethylphosphonate => Phosphonoacetaldehyde. N-Monomethyl-2-aminoethylphosphonate + Acceptor + H2O <=> Phosphonoacetaldehyde + Methylamine + Reduced acceptor (R13438, EC 1.5.99.16). Catalysed by 2-(methylaminoethyl)phosphonate dehydrogenase (acceptor): abo (MARI_09730).

Name of this pathway: Phosphonate and phosphinate metabolism - Marinobacter sp. JH2
KEGG pathway marj00440
Class: Metabolism > Metabolism of other amino acids

Natural products containing carbon-phosphorous bonds, so-called C-P compounds, are derivatives of phosphonate and phosphinate with substitution of alkyl group for hydrogen of phosphorus-hydrogen bonds. C-P compounds have been found in many organisms, but only protists and bacteria, mostly Actinobacteria, have biosynthetic capacity. A common reaction in the biosynthetic pathway is C-P bond forming reaction from phosphoenolpyruvate (PEP) to phosphonopyruvate (PnPy) catalyzed by PEP phosphomutase. 2-Aminoethylphosphonate (AEP) is the most abundant C-P compound in the natural world. AEP derivatives include phosphonoprotein, phosphonoglycan, and phosphonolipid. Other known C-P compounds are bioactive substances used in medicine (antibiotics) and agriculture (herbicide) such as fosfomycin, FR-33289, rhizocticin, and bialaphos.
